# Lysine degradation - Candidatus Rhodoluna planktonica
KEGG pathway rpla00310
Organism: Candidatus Rhodoluna planktonica (Prokaryotes > Bacteria > Actinomycetota > Rhodoluna)
The steps and any description are KEGG's general ones. This genome's genes are matched to them by orthology.
Class: Metabolism > Amino acid metabolism

[Reactions]
* 5-Aminopentanoate <=> 5-Oxopentanoate. 5-Aminopentanoate + 2-Oxoglutarate <=> 5-Oxopentanoate + L-Glutamate (R02274, EC 2.6.1.48). Catalysed by 4-aminobutyrate aminotransferase / (S)-3-amino-2-methylpropionate transaminase / 5-aminovalerate transaminase: A4Z71_04685.
* 5-Oxopentanoate <=> Glutarate. 5-Oxopentanoate + NAD+ + H2O <=> Glutarate + NADH + H+ (R02401, EC 1.2.1.20). Catalysed by succinate-semialdehyde dehydrogenase / glutarate-semialdehyde dehydrogenase: A4Z71_00385, A4Z71_01150, A4Z71_04990.
* Enzyme N6-(dihydrolipoyl)lysine => Enzyme N6-(lipoyl)lysine. Enzyme N6-(dihydrolipoyl)lysine + NAD+ <=> Enzyme N6-(lipoyl)lysine + NADH + H+ (R07618, EC 1.8.1.4). Catalysed by dihydrolipoyl dehydrogenase: A4Z71_03240.
